Isoleucine, leucine, valine biosynthesis in Rhodoluna lacicola MWH-Ta8

Genome GCF_000699505.1 (Actinomycetota); 10 of 11 orthologous groups present.

- IlvA, Threonine deaminase (COG1171; EC 4.3.1.19): RHOLA_RS04970 (WP_038502820.1, 412 aa)
- IlvB, Acetolactate synthase large subunit (COG0028; EC 2.2.1.6): RHOLA_RS05385 (WP_038502961.1, 584 aa)
- IlvH, Acetolactate synthase small subunit (COG0440; EC 2.2.1.6): RHOLA_RS05380 (WP_038502958.1, 168 aa)
- IlvC, Ketol-acid reductoisomerase (COG0059; EC 1.1.1.86): RHOLA_RS05375 (WP_038502955.1, 341 aa)
- IlvD, Dihydroxyacid dehydratase (COG0129; EC 4.2.1.9): RHOLA_RS05390 (WP_038502963.1, 563 aa)
- LeuA, Isopropylmalate synthase (COG0119; EC 2.3.3.13): RHOLA_RS03100 (WP_038502268.1, 578 aa)
- LeuC, 3-isopropylmalate dehydratase large subunit (COG0065; EC 4.2.1.33): RHOLA_RS05300 (WP_038502926.1, 478 aa)
- LeuD, 3-isopropylmalate dehydratase small subunit (COG0066; EC 4.2.1.33): RHOLA_RS05295 (WP_038502922.1, 199 aa)
- IlvE, Branched-chain amino acid aminotransferase (COG0115; EC 2.6.1.42): RHOLA_RS03005 (WP_051636233.1, 263 aa), RHOLA_RS05350 (WP_038502944.1, 364 aa)
- AspB, Alanine aminotransferase (COG0436; EC 2.6.1.2): RHOLA_RS01150 (WP_038501799.1, 399 aa), RHOLA_RS04550 (WP_038502681.1, 369 aa)
Not found in this genome: TyrB (COG1448)
